Neuroactive ligand-receptor interaction - Pantherophis guttatus (corn snake)
KEGG pathway pgut04080
Organism: Pantherophis guttatus (corn snake) (Eukaryotes > Animals > Reptiles > Squamata)
Genes are placed on KEGG's reference pathway by orthology. The organism may not use every step.
Class: Environmental Information Processing > Signaling molecules and interaction

## Interactions and regulation (reference wiring, genes placed by orthology)
  Key: -> activation, -| inhibition, => induced expression, =| repressed expression, --- binding, -+- dissociation, ..> indirect effect, -/- lost interaction, ... state change.
  Acetylcholine -> CHRM2 group (CHRM2, CHRM3, CHRM4, CHRM5)
  L-Adrenaline/L-Noradrenaline -> ADRA1A group (ADRA1A, ADRA1D, ADRA2A, ADRB1, ADRB2, ADRB3, 117676997 [ADRA1A], 117679814 [ADRA2A])
  Dopamine -> DRD1/DRD2/DRD4
  KISS1 -> KISS1R/117659413 [KISS1R]
  POMC -> MC2R/MC3R/MC4R
  F2 group (F2, PLG, 117661767 [PRSS1_2_3], 117661768 [PRSS1_2_3], 117661769 [PRSS1_2_3], 117669335 [PRSS1_2_3], 117668574 [CTSG]) -> F2RL1 group (F2RL1, F2RL2, F2RL3, 117679290 [F2R])
  132710581 [AVP] -> AVPR1A/AVPR1B/AVPR2
  Anandamide/2-Arachidonoylglycerol -> CNR1/CNR2
  2-Acetyl-1-alkyl-sn-glycero-3-phosphocholine -> PTAFR
  CALCB group (CALCB, ADM, IAPP, 117664460 [ADM]) -> CALCR/CALCRL/117674482 [CALCRL]
  CRH/UCN/UCN3 -> CRHR1/CRHR2
  Calcitonin -> CALCR/CALCRL/117674482 [CALCRL]
  LYPD6/LYPD6B/117666991 [SLURP2] -> CHRNA1 group (CHRNA1, CHRNA2, CHRNA3, CHRNA4, CHRNA5, CHRNA6, CHRFAM7A, CHRNA9, CHRNA10, CHRNB1, CHRNB2, CHRNB3, CHRNB4, CHRND, CHRNE, CHRNG, 117661647 [CHRNA7])
  N-Acetylaspartylglutamate -> GRIN1 group (GRIN1, GRIN2A, GRIN2B, GRIN2C, GRIN2D, GRIN3A, GRIN3B)
  4-Aminobutanoate -> GABRA1 group (GABRA1, GABRA5, GABRA2, GABRA3, GABRB2, GABRB3, GABRB1, GABRD, GABRG2, GABRG3, GABRP, GABRR2, GABRR3, 117674731 [GABRA], 117660763 [GABRR], 117679671 [GABRQ])
  Acetylcholine -> CHRNA1 group
  Serotonin -> HTR1E group (HTR1E, HTR1F, HTR1D, HTR1B, HTR1A, HTR2B, HTR2C, HTR4, HTR5A, HTR6, HTR7, 117656959 [HTR7])
  Histamine -> HRH1 group (HRH1, HRH2, HRH3, 117670912 [HRH3])
  MLN -> MLNR
  NMU/NMS -> NMUR1/NMUR2
  NPFF/NPVF -> NPFFR1/NPFFR2
  GNRH1/117656956 [GNRH] -> 117676166 [GNRHR]
  TRH -> TRHR
  GIP -> GIPR
  GCG/117663118 [GCG] -> GCGR/117667242 [GCGR]
  GCG/117663118 [GCG] -> GLP1R/GLP2R
  ATP/UTP/ADP -> P2RX2 group (P2RX2, P2RX3, P2RX4, P2RX5, P2RX7, 117658905 [P2RX5])
  L-Glutamate -> GRIA1 group (GRIA1, GRIA2, GRIA3, GRIA4, GRIK1, GRIK2, GRIK3, GRIK4, GRIK5, GRID1, GRID2, GRIN1, GRIN2A, GRIN2B, GRIN2C, GRIN2D, GRIN3A, GRIN3B, 117673218 [GRIK4])
  L-Aspartate -> GRIA1 group
  L-Cysteate -> GRIA1 group
  L-Homocysteic acid -> GRIA1 group
  APELA -> APLNR/117672153 [APLNR]
  AGT -> AGTR1/AGTR2
  NPY/117664501 [PYY] -> NPY1R group (NPY1R, GPR83, 117655270 [NPY2R], 117676057 [NPY4R], 117660569 [NPY6R])
  NPB -> NPBWR1
  FSHB/CGA -> FSHR
  TSHB/CGA -> TSHR
  GPHA2/GPHB5 -> TSHR
  Melatonin -> MTNR1A/MTNR1B
  1-Acyl-sn-glycerol 3-phosphate -> LPAR4 group (LPAR4, LPAR1, LPAR2, LPAR3, 117669581 [LPAR4], 117657333 [LPAR1])
  PTH -> PTH1R/PTH2R
  ADCYAP1 -> ADCYAP1R1
  Glycine -> GLRA1 group (GLRA1, GLRA2, GLRA3, GLRB)
  beta-Alanine -> GLRA1 group
  Taurine -> GLRA1 group
  N-Arachidonyldopamine -> TRPV1
  NMB/GRP -> NMBR/GRPR/BRS3
  KNG1 -> BDKRB2
  C3/117656646 [C3]/132708866 [C3] -> C3AR1
  Bombesin -> NMBR/GRPR/BRS3
  NTS -> NTSR1
  POMC/PDYN -> OPRD1/OPRK1/OPRM1
  Morphine -> OPRD1/OPRK1/OPRM1
  Endomorphin-1/Endomorphin-2 -> OPRD1/OPRK1/OPRM1
  Prostaglandin D2 -> PTGDR
  Prostaglandin E2 -> PTGER1 group (PTGER1, PTGER2, PTGER3, PTGER4)
  Sphingosine 1-phosphate/Sphinganine 1-phosphate -> S1PR1 group (S1PR1, S1PR3, S1PR2, S1PR4)
  Leukotriene B4 -> 117670334 [LTB4R1]/117662168 [LTB4R2]
  N-Oleoyldopamine -> TRPV1
  Anandamide -> TRPV1
  Porphyrin -> TSPO
  Palmitoylethanolamide -> TRPV1
  C5 -> C5AR1
  CCK -> CCKAR/CCKBR
  132710571 [OXT] -> OXTR
  SST/CORT -> SSTR1 group (SSTR1, SSTR2, SSTR3, SSTR5)
  HCRT -> HCRTR2
  Prostaglandin F2alpha -> PTGFR
  Prostaglandin I2 -> PTGIR
  Thromboxane A2 -> TBXA2R
  RLN3/INSL5 -> RXFP3/RXFP4
  L-Glutamate/L-Aspartate/L-Cysteate -> GRM1 group (GRM1, GRM2, GRM3, GRM4, GRM5, GRM7, GRM8, 117675418 [GRM6])
  117664774 [GH] -> GHR
  Cortisol -> NR3C1
  Triiodothyronine/Thyroxine -> THRA/THRB
  EDN1/EDN2/EDN3 -> EDNRA/EDNRB/117669525 [EDNRB]
  GAL/117669074 [GAL] -> GALR1 group (GALR1, GALR2, GALR3, 117670319 [GALR1], 117667265 [GALR2])
  SPX -> GALR1 group
  TAC1 -> 117673309 [TACR1]
  TAC1 -> TACR2
  TAC3 -> TACR3
  Adenosine -> ADORA1 group (ADORA1, ADORA2A, ADORA2B, 117677580 [ADORA2A])
  ATP/UTP/ADP -> P2RY2 group (P2RY2, P2RY1, P2RY6, LPAR6, LPAR4, GPR35, P2RY14, P2RY11, P2RY13, 117664357 [P2RY1], 117667759 [LPAR6], 117669581 [LPAR4], 117673718 [P2RY8])
  Leukotriene C4/Leukotriene D4/Leukotriene E4 -> CYSLTR1
  4-Aminobutanoate -> GABBR2/GABBR1/GPR156
  LEP -> LEPR
  PRL -> PRLR
  Progesterone -> PGRMC1/PGRMC2
  Progesterone -> PAQR9/117673461 [PAQR9]
  Progesterone -> PGRMC1/PGRMC2

## Genes
  117661767: anionic trypsin-like [K01312; EC 3.4.21.4]
  117661768: cationic trypsin-3-like [K01312; EC 3.4.21.4]
  117661769: trypsin-like [K01312; EC 3.4.21.4]
  117669335: snake venom serine protease-like [K01312; EC 3.4.21.4]
  F2 (117665523): prothrombin [K01313; EC 3.4.21.5]
  PLG (117672075): plasminogen [K01315; EC 3.4.21.7]
  117668574: LOW QUALITY PROTEIN: mast cell protease 1A-like [K01319; EC 3.4.21.20]
  KNG1 (117678139): kininogen-1 [K03898]
  117679290: proteinase-activated receptor 1-like [K03914]
  BDKRB2 (117665959): bradykinin receptor B2 [K03916]
  117656646: A.superbus venom factor 1-like isoform X1 [K03990]
  C3 (117675612): A.superbus venom factor 1 isoform X1 [K03990]
  132708866: ophiophagus venom factor [K03990]
  C5 (117665099): complement component 5 [K03994]
  C3AR1 (117676487): C3a anaphylatoxin chemotactic receptor [K04009]
  C5AR1 (117677619): C5a anaphylatoxin chemotactic receptor 1 [K04010]
  CHRM2 (117655904): muscarinic acetylcholine receptor M2 [K04130]
  CHRM3 (117671957): muscarinic acetylcholine receptor M3 [K04131]
  CHRM4 (117665516): muscarinic acetylcholine receptor M4 [K04132]
  CHRM5 (117665705): muscarinic acetylcholine receptor M5 [K04133]
  117676997: adrenergic receptor alpha-1A [K04135]
  ADRA1A (132712362): adrenergic receptor alpha-1A [K04135]
  ADRA1D (117658176): adrenergic receptor alpha-1D [K04137]
  ADRA2A (117678706): adrenergic receptor alpha-2A [K04138]
  117679814: adrenergic receptor alpha-2A [K04138]
  ADRB1 (117678722): adrenergic receptor beta-1 [K04141]
  ADRB2 (117657485): adrenergic receptor beta-2 [K04142]
  ADRB3 (117677014): adrenergic receptor beta-3 [K04143]
  DRD1 (117657125): dopamine receptor D1 [K04144]
  DRD2 (117670234): dopamine receptor D2 [K04145]
  DRD4 (117665186): dopamine receptor D4 [K04147]
  HRH1 (117677827): histamine receptor H1 [K04149]
  HRH2 (117654597): histamine receptor H2 [K04150]
  117670912: histamine receptor H3 [K04151]
  HRH3 (117674913): histamine receptor H3 [K04151]
  HTR1E (117660740): 5-hydroxytryptamine receptor 1 [K04153]
  HTR1F (117663874): 5-hydroxytryptamine receptor 1 [K04153]
  HTR1D (117669296): 5-hydroxytryptamine receptor 1 [K04153]
  HTR1B (117674072): 5-hydroxytryptamine receptor 1 [K04153]
  HTR1A (117679229): 5-hydroxytryptamine receptor 1 [K04153]
  HTR2B (117657697): 5-hydroxytryptamine receptor 2 [K04157]
  HTR2C (117679611): 5-hydroxytryptamine receptor 2 [K04157]
  HTR4 (117657709): 5-hydroxytryptamine receptor 4 [K04160]
  HTR5A (117654796): 5-hydroxytryptamine receptor 5 [K04161]
  HTR6 (117666898): 5-hydroxytryptamine receptor 6 [K04162]
  117656959: 5-hydroxytryptamine receptor 7 [K04163]
  HTR7 (117673171): 5-hydroxytryptamine receptor 7 [K04163]
  AGTR1 (117678309): type-1 angiotensin II receptor [K04166]
  AGTR2 (117679606): angiotensin II receptor type 2 [K04167]
  NMBR (117666402): neuromedin B receptor [K04168]
  GRPR (117676494): gastrin-releasing peptide receptor [K04169]
  BRS3 (117679578): bombesin receptor subtype-3 [K04170]
  APLNR (117667140): apelin receptor [K04174]
  117672153: apelin receptor [K04174]
  CCKAR (117662154): cholecystokinin A receptor [K04194]
  CCKBR (117670871): cholecystokinin B receptor [K04195]
  EDNRA (117654615): endothelin receptor type A [K04197]
  EDNRB (117665748): endothelin receptor type B [K04198]
  117669525: endothelin receptor type B [K04198]
  MC2R (117672608): melanocortin 2 receptor [K04200]
  MC3R (117674814): melanocortin 3 receptor [K04201]
  MC4R (117662492): melanocortin 4 receptor [K04202]
  NPY1R (117662139): neuropeptide Y receptor type 1 [K04204]
  117655270: neuropeptide Y receptor type 2 [K04205]
  117676057: neuropeptide Y receptor type 4 [K04206]
  117660569: neuropeptide Y receptor type 6 [K04208]
  GPR83 (117675905): G protein-coupled receptor 83 [K04210]
  NTSR1 (117679420): neurotensin receptor 1 [K04211]
  OPRD1 (117663442): delta-type opioid receptor [K04213]
  OPRK1 (117672789): kappa-type opioid receptor [K04214]
  OPRM1 (117672119): mu-type opioid receptor [K04215]
  SSTR1 (117665795): somatostatin receptor 1 [K04217]
  SSTR2 (117662955): somatostatin receptor 2 [K04218]
  SSTR3 (117655547): somatostatin receptor 3 [K04219]
  SSTR5 (117667396): somatostatin receptor 5 [K04221]
  117673309: tachykinin receptor 1 [K04222]
  TACR2 (117677993): tachykinin receptor 2 [K04223]
  TACR3 (117679902): tachykinin receptor 3 [K04224]
  AVPR1A (117655670): arginine vasopressin receptor 1A [K04226]
  AVPR1B (117663870): arginine vasopressin receptor 1B [K04227]
  AVPR2 (117675358): arginine vasopressin receptor 2 [K04228]
  OXTR (117673914): oxytocin receptor [K04229]
  117670319: galanin receptor 1 [K04230]
  GALR1 (117672575): galanin receptor 1 [K04230]
  GALR2 (117660621): galanin receptor 2 [K04231]
  117667265: galanin receptor 2 [K04231]
  GALR3 (117655659): galanin receptor 3 [K04232]
  F2RL1 (117679289): coagulation factor II (thrombin) receptor-like 1 [K04234]
  F2RL2 (117679292): coagulation factor II (thrombin) receptor-like 2 [K04235]
  F2RL3 (117677410): coagulation factor II (thrombin) receptor-like 3 [K04236]
  HCRTR2 (117676897): hypocretin (orexin) receptor 2 [K04239]
  NPFFR1 (117670670): neuropeptide FF receptor 1 [K04240]
  UTS2R (117660450): urotensin-2 receptor [K04241]
  117666856: urotensin-2 receptor-like [K04241]
  FSHR (117671524): follicle stimulating hormone receptor [K04247]
  TSHR (117666130): thyrotropin receptor [K04249]
  TSHR (132712191): thyrotropin receptor [K04249]
  PTGER1 (117659299): prostaglandin E receptor 1 [K04258]
  PTGER2 (117675069): prostaglandin E receptor 2 [K04259]
  PTGER3 (117674954): prostaglandin E receptor 3 [K04260]
  PTGER4 (117679143): prostaglandin E receptor 4 [K04261]
  PTGFR (117677121): prostaglandin F receptor [K04262]
  PTGIR (117677775): prostacyclin receptor [K04263]
  TBXA2R (117677525): thromboxane A2 receptor [K04264]
  ADORA1 (117663746): adenosine receptor A1 [K04265]
  117677580: adenosine receptor A2a [K04266]
  ADORA2A (117677934): adenosine receptor A2a [K04266]
  ADORA2B (117658681): adenosine receptor A2b [K04267]
  P2RY2 (117678075): P2Y purinoceptor 2 [K04269]
  117664357: P2Y purinoceptor 1 [K04270]
  P2RY1 (117678267): P2Y purinoceptor 1 [K04270]
  P2RY6 (117657661): P2Y purinoceptor 6 [K04272]
  117667759: lysophosphatidic acid receptor 6 [K04273]
  LPAR6 (117671151): lysophosphatidic acid receptor 6 [K04273]
  117669581: lysophosphatidic acid receptor 4 [K04275]
  LPAR4 (117675934): lysophosphatidic acid receptor 4 [K04275]
  GPR35 (117678420): C-X-C chemokine receptor type 8 [K04276]
  CNR1 (117660754): cannabinoid receptor 1 [K04277]
  CNR2 (117663353): cannabinoid receptor 2 [K04278]
  PTAFR (117669291): platelet-activating factor receptor [K04279]
  117676166: gonadotropin-releasing hormone II receptor-like [K04280]
  TRHR (117668431): thyrotropin-releasing hormone receptor [K04282]
  GHSR (117678185): growth hormone secretagogue receptor [K04284]
  MTNR1A (117680134): melatonin receptor type 1A [K04285]
  MTNR1B (117660437): melatonin receptor type 1B [K04286]
  S1PR1 (117677268): sphingosine 1-phosphate receptor 1 [K04288]
  117657333: lysophosphatidic acid receptor 1 [K04289]
  LPAR1 (117661571): lysophosphatidic acid receptor 1 [K04289]
  S1PR3 (117661353): sphingosine 1-phosphate receptor 3 [K04290]
  LPAR2 (117666599): lysophosphatidic acid receptor 2 [K04291]
  S1PR2 (117675554): sphingosine 1-phosphate receptor 2 [K04292]
  S1PR4 (117668647): sphingosine 1-phosphate receptor 4 [K04293]
  LPAR3 (117677138): lysophosphatidic acid receptor 3 [K04294]
  117670334: leukotriene B4 receptor 1-like [K04296]
  117662168: leukotriene B4 receptor 2 [K04297]
  P2RY14 (117678277): P2Y purinoceptor 14 [K04299]
  CYSLTR1 (117675936): cysteinyl leukotriene receptor 1 [K04322]
  PTGDR (117675002): prostaglandin D2 receptor [K04332]
  CALCR (117654997): calcitonin receptor [K04576]
  CALCRL (117672480): calcitonin receptor-like [K04577]
  117674482: calcitonin receptor-like [K04577]
  CRHR1 (117664611): corticotropin releasing hormone receptor 1 [K04578]
  CRHR2 (117654771): corticotropin releasing hormone receptor 2 [K04579]
  GIPR (117677605): gastric inhibitory polypeptide receptor [K04580]
  GLP1R (117671822): glucagon-like peptide 1 receptor [K04581]
  GLP2R (117660443): glucagon-like peptide 2 receptor [K04582]
  GCGR (117663035): glucagon receptor [K04583]
  117667242: glucagon receptor [K04583]
  GHRHR (117654785): growth hormone releasing hormone receptor [K04584]
  PTH1R (117657455): parathyroid hormone/parathyroid hormone-related peptide receptor isoform X1 [K04585]
  PTH2R (117674100): parathyroid hormone receptor 2 [K04586]
  ADCYAP1R1 (117654758): pituitary adenylate cyclase-activating polypeptide type I receptor [K04587]
  SCTR (117674642): secretin receptor [K04588]
  GRM1 (117666344): metabotropic glutamate receptor 1 isoform X1 [K04603]
  GRM5 (117659847): metabotropic glutamate receptor 5 [K04604]
  GRM2 (117678615): metabotropic glutamate receptor 2 [K04605]
  GRM3 (117669988): metabotropic glutamate receptor 3 [K04606]
  GRM4 (117663976): metabotropic glutamate receptor 4 [K04607]
  117675418: metabotropic glutamate receptor 6-like isoform X1 [K04608]
  GRM7 (117673920): metabotropic glutamate receptor 7 isoform X1 [K04609]
  GRM8 (117667749): metabotropic glutamate receptor 8 isoform X1 [K04610]
  GABBR2 (117662426): gamma-aminobutyric acid type B receptor [K04615]
  GABBR1 (117674009): gamma-aminobutyric acid type B receptor [K04615]
  GPR156 (117661938): gamma-aminobutyric acid type B receptor-like [K04617]
  CHRNA1 (117671706): nicotinic acetylcholine receptor alpha-1 [K04803]
  CHRNA2 (117667685): nicotinic acetylcholine receptor alpha-2 [K04804]
  CHRNA3 (117661025): nicotinic acetylcholine receptor alpha-3 [K04805]
  CHRNA4 (117679407): nicotinic acetylcholine receptor alpha-4 [K04806]
  CHRNA5 (117661028): nicotinic acetylcholine receptor alpha-5 [K04807]
  CHRNA6 (117661648): nicotinic acetylcholine receptor alpha-6 [K04808]
  CHRFAM7A (117660998): nicotinic acetylcholine receptor alpha-7 [K04809]
  117661647: nicotinic acetylcholine receptor alpha-7 [K04809]
  CHRNA9 (117669954): nicotinic acetylcholine receptor alpha-9 [K04810]
  CHRNA10 (117676444): nicotinic acetylcholine receptor alpha-10 [K04811]
  CHRNB1 (117656527): nicotinic acetylcholine receptor beta-1 [K04812]
  CHRNB2 (117657418): nicotinic acetylcholine receptor beta-2 [K04813]
  CHRNB3 (117661650): nicotinic acetylcholine receptor beta-3 [K04814]
  CHRNB4 (117661026): nicotinic acetylcholine receptor beta-4 [K04815]
  CHRND (117658616): nicotinic acetylcholine receptor delta [K04816]
  CHRNE (117673455): nicotinic acetylcholine receptor epsilon [K04817]
  CHRNG (117658617): nicotinic acetylcholine receptor gamma [K04818]
  NMUR1 (117659930): neuromedin U receptor 1 [K05052]
  NMUR2 (117660565): neuromedin U receptor 2 [K05053]
  LEPR (117674986): leptin receptor [K05062]
  GHR (117679154): growth hormone receptor [K05080]
  PRLR (117679992): prolactin receptor [K05081]
  GABRA1 (117658212): gamma-aminobutyric acid receptor subunit alpha [K05175]
  GABRA5 (117673761): gamma-aminobutyric acid receptor subunit alpha [K05175]
  117674731: gamma-aminobutyric acid receptor subunit alpha [K05175]
  GABRA2 (117674734): gamma-aminobutyric acid receptor subunit alpha [K05175]
  GABRA3 (117679672): gamma-aminobutyric acid receptor subunit alpha [K05175]
  GABRB2 (117658242): gamma-aminobutyric acid receptor subunit beta [K05181]
  GABRB3 (117673760): gamma-aminobutyric acid receptor subunit beta [K05181]
  GABRB1 (117674729): gamma-aminobutyric acid receptor subunit beta [K05181]
  GABRD (117675833): gamma-aminobutyric acid receptor subunit delta [K05184]
  GABRG2 (117658167): gamma-aminobutyric acid receptor subunit gamma [K05186]
  GABRG3 (117673763): gamma-aminobutyric acid receptor subunit gamma [K05186]
  GABRP (117674337): gamma-aminobutyric acid receptor subunit pi [K05189]
  117660763: gamma-aminobutyric acid receptor subunit rho [K05190]
  GABRR2 (117660765): gamma-aminobutyric acid receptor subunit rho [K05190]
  GABRR3 (117663514): gamma-aminobutyric acid receptor subunit rho [K05190]
  117679671: gamma-aminobutyric acid receptor subunit theta [K05192]
  GLRA1 (117654990): glycine receptor subunit alpha-1 [K05193]
  GLRA2 (117675940): glycine receptor alpha-2 [K05194]
  GLRA3 (117680118): glycine receptor alpha-3 [K05195]
  GLRB (117674713): glycine receptor subunit beta isoform X1 [K05196]
  GRIA1 (117654966): glutamate receptor 1 [K05197]
  GRIA2 (117674712): glutamate receptor 2 [K05198]
  GRIA3 (117665132): glutamate receptor 3 [K05199]
  GRIA4 (117660931): glutamate receptor 4 [K05200]
  GRIK1 (117672955): glutamate receptor, ionotropic kainate 1 [K05201]
  GRIK2 (117660803): glutamate receptor, ionotropic kainate 2 [K05202]
  GRIK3 (117663217): glutamate receptor, ionotropic kainate 3 [K05203]
  117673218: glutamate receptor, ionotropic kainate 4 [K05204]
  GRIK4 (132709472): glutamate receptor, ionotropic kainate 4 [K05204]
  GRIK5 (117677581): glutamate receptor, ionotropic kainate 5 [K05205]
  GRID1 (117676077): glutamate receptor delta-1 subunit [K05206]
  GRID2 (117678960): glutamate receptor delta-2 subunit [K05207]
  GRIN1 (117676652): glutamate receptor ionotropic, NMDA 1 [K05208]
  GRIN2A (117679499): glutamate receptor ionotropic, NMDA 2A [K05209]
  GRIN2B (117655344): glutamate receptor ionotropic, NMDA 2B [K05210]
  GRIN2C (117660539): glutamate receptor ionotropic, NMDA 2C [K05211]
  GRIN2D (117666685): glutamate receptor ionotropic, NMDA 2D [K05212]
  GRIN3A (117661600): glutamate receptor ionotropic, NMDA 3A [K05213]
  GRIN3B (117680069): glutamate receptor ionotropic, NMDA 3B [K05214]
  P2RX2 (117672180): P2X purinoceptor 2 [K05216]
  P2RX3 (117667136): P2X purinoceptor 3 [K05217]
  P2RX4 (117672211): P2X purinoceptor 4 [K05218]
  117658905: P2X purinoceptor 5 [K05219]
  P2RX5 (132710915): P2X purinoceptor 5 [K05219]
  P2RX7 (117672210): P2X purinoceptor 7 [K05220]
  TRPV1 (117658906): transient receptor potential cation channel subfamily V member 1 [K05222]
  NMB (117674527): neuromedin B [K05223]
  GRP (117679980): gastrin-releasing peptide [K05224]
  CCK (132709552): cholecystokinin [K05226]
  CCK (132710249): cholecystokinin [K05226]
  EDN3 (117674894): endothelin-3 [K05227]
  POMC (117657098): proopiomelanocortin [K05228]
  PMCH (117655934): pro-melanin-concentrating hormone [K05229]
  NPY (117655006): neuropeptide Y [K05232]
  117664501: peptide YY [K05233]
  NTS (117655897): neurotensin [K05235]
  SST (117657474): somatostatin [K05237]
  CORT (117673071): cortistatin [K05238]
  TAC1 (117654988): tachykinin 1 [K05239]
  TAC3 (117662717): tachykinin 3 [K05240]
  132710581: arginine vasopressin [K05242]
  132710571: oxytocin-neurophysin 1 [K05243]
  GAL (117665165): galanin [K05244]
  117669074: galanin [K05244]
  HCRT (117664593): hypocretin (orexin) neuropeptide [K05246]
  NPFF (117662662): neuropeptide FF-amide peptide [K05247]
  NMU (117662159): neuromedin U [K05249]
  FSHB (117665393): follitropin subunit beta [K05250]
  TSHB (117663782): thyrotropin subunit beta [K05251]
  117656956: gonadotropin-releasing hormone [K05252]
  GNRH1 (117676989): gonadotropin-releasing hormone [K05252]
  TRH (117673896): thyrotropin-releasing hormone [K05253]
  CRH (117672391): corticotropin-releasing hormone [K05256]
  UCN3 (117658821): urocortin 2/3 [K05257]
  GIP (117665029): gastric inhibitory polypeptide [K05258]
  117663118: glucagon [K05259]
  GCG (117674765): glucagon [K05259]
  PTH (117665356): parathyroid hormone [K05261]
  ADCYAP1 (117672680): pituitary adenylate cyclase-activating polypeptide [K05262]
  MLN (117664397): motilin [K05265]
  MLNR (117674512): motilin receptor [K05266]
  NPB (117663044): preproneuropeptide B [K05267]
  NPBWR1 (117672787): neuropeptides B/W receptor 1 [K05268]
  LEP (117672947): leptin [K05424]
  117664774: growth hormone [K05438]
  PRL (117672538): prolactin [K05439]
  THRA (117664657): thyroid hormone receptor alpha isoform X1 [K05547]
  TSPO (117679809): translocator protein [K05770]
  NR3C1 (117656758): glucocorticoid receptor [K05771]
  IAPP (117680104): islet amyloid polypeptide [K08039]
  THRB (117656082): thyroid hormone receptor beta isoform X1 [K08362]
  117659413: KISS1 receptor [K08374]
  KISS1R (117677523): KISS1 receptor [K08374]
  NPFFR2 (117673642): neuropeptide FF receptor 2 [K08375]
  117673718: P2Y purinoceptor 8-like [K08386]
  P2RY11 (117675551): P2Y purinoceptor 11 [K08387]
  P2RY13 (117678278): P2Y purinoceptor 13 [K08388]
  RXFP3 (117680005): relaxin family peptide receptor 3 [K08397]
  RXFP4 (117671341): relaxin family peptide receptor 4 [K08398]
  117664458: lutropin subunit beta [K08521]
  CGA (117660741): glycoprotein hormones alpha chain [K08522]
  AGT (117672015): angiotensinogen [K09821]
  CALCB (117665285): calcitonin [K12332]
  117664460: adrenomedullin [K12333]
  ADM (117665327): adrenomedullin [K12333]
  PDYN (117657305): proenkephalin B (prodynorphin) [K15840]
  EDN1 (117672489): endothelin-1 [K16366]
  EDN2 (117663511): endothelin-2 [K16367]
  PGRMC1 (117670624): membrane-associated progesterone receptor component 1 [K17278]
  PGRMC2 (117680199): membrane-associated progesterone receptor component 2 [K17278]
  RLN3 (117675596): relaxin 3 [K22000]
  INSL5 (117674983): insulin-like 5 [K22001]
  KISS1 (117664388): metastasis-suppressor KiSS-1 [K23140]
  KISS1 (132710560): metastasis-suppressor KiSS-1 [K23140]
  UCN (117667761): urocortin [K23142]
  117666991: secreted Ly-6/uPAR-related protein 2 [K23682]
  APELA (117662134): apelin receptor early endogenous ligand [K25355]
  LYPD6 (117670048): Ly-6/uPAR domain-containing protein 6 [K25367]
  LYPD6B (117670031): Ly-6/uPAR domain-containing protein 6B [K25368]
  GPHA2 (117657692): glycoprotein hormone alpha-2 [K25483]
  GPHB5 (117675019): glycoprotein hormone beta-5 [K25484]
  NMS (117673728): neuromedin S [K25690]
  NPVF (117655166): pro-FMRFamide-related neuropeptide VF [K25692]
  SPX (117679846): spexin [K25694]
  117673461: membrane progestin receptor epsilon [K26170]
  PAQR9 (117678325): membrane progestin receptor epsilon [K26170]
  OGFRL1 (117674096): opioid growth factor receptor [K27951]
  OGFR (117679419): opioid growth factor receptor [K27951]
